A KEGG organism pathway
Organism: Hyphobacterium sp. CCMP332 (Prokaryotes > Bacteria > Alphaproteobacteria > Hyphobacterium)
Derived from the reference map by orthology, which does not show that the pathway is active here.

Reaction sequence 1:
Step 1: L-Serine => O-Acetyl-L-serine. L-Serine + Acetyl-CoA <=> O-Acetyl-L-serine + CoA (R00586, EC 2.3.1.30). Catalysed by serine O-acetyltransferase: cysE (HXX25_03235).
Step 2: O-Acetyl-L-serine + Hydrogen sulfide => L-Cysteine. O-Acetyl-L-serine + Hydrogen sulfide <=> L-Cysteine + Acetate (R00897, EC 2.5.1.47). Catalysed by cysteine synthase: HXX25_04960, cysK (HXX25_11095).

Reaction sequence 2 (genes listed for only part of it):
Step 1: Sulfate <=> Adenylyl sulfate. ATP + Sulfate <=> Diphosphate + Adenylyl sulfate (R00529, EC 2.7.7.4). Catalysed by bifunctional enzyme CysN/CysC: cysN (HXX25_00180); sulfate adenylyltransferase subunit 2: cysD (HXX25_00175).
Step 2: Adenylyl sulfate => 3'-Phosphoadenylyl sulfate. ATP + Adenylyl sulfate <=> ADP + 3'-Phosphoadenylyl sulfate (R00509, EC 2.7.1.25). Catalysed by bifunctional enzyme CysN/CysC: cysN.
Step 3: 3'-Phosphoadenylyl sulfate => Sulfite. Thioredoxin + 3'-Phosphoadenylyl sulfate <=> Thioredoxin disulfide + Sulfite + Adenosine 3',5'-bisphosphate (R02021, EC 1.8.4.8). Catalysed by phosphoadenosine phosphosulfate reductase: HXX25_00160.
Step 4: Sulfite <=> Hydrogen sulfide. Reaction R00858 or R00859. No gene is listed for this step.

Reaction sequence 3 (genes listed for only part of it):
Step 1: S,S-Dimethyl-beta-propiothetin => 3-(Methylthio)propanoate. Reaction R10333. No gene is listed for this step.
Step 2: 3-(Methylthio)propanoate => 3-(Methylthio)propanoyl-CoA. ATP + 3-(Methylthio)propanoate + CoA <=> AMP + Diphosphate + 3-(Methylthio)propanoyl-CoA (R10820, EC 6.2.1.44). Catalysed by 3-(methylthio)propionyl---CoA ligase: HXX25_05365.
Step 3: 3-(Methylthio)propanoyl-CoA => 3-(Methylthio)acryloyl-CoA. 3-(Methylthio)propanoyl-CoA + Acceptor <=> 3-(Methylthio)acryloyl-CoA + Reduced acceptor (R11130, EC 1.3.99.41). Catalysed by 3-(methylsulfanyl)propanoyl-CoA dehydrogenase: HXX25_07690, HXX25_08535.
Step 4: 3-(Methylthio)acryloyl-CoA => Methanethiol + Acetaldehyde. Reaction R10936. No gene is listed for this step.

Further reactions:
  3'-Phosphoadenylyl sulfate => Adenylyl sulfate. 3'-Phosphoadenylyl sulfate + H2O <=> Adenylyl sulfate + Orthophosphate (R00508, EC 3.1.3.7). Catalysed by 3'(2'), 5'-bisphosphate nucleotidase: cysQ (HXX25_00185).
  Hydrogen sulfide => Polysulfide. n Hydrogen sulfide + n Quinone <=> Polysulfide + n Hydroquinone (R10152, EC 1.8.5.4). Catalysed by sulfide:quinone oxidoreductase: HXX25_03095.

Name of this pathway: Sulfur metabolism - Hyphobacterium sp. CCMP332
KEGG pathway hyt00920
Class: Metabolism > Energy metabolism

Modules complete in this genome:
  Cysteine biosynthesis, serine => cysteine (M00021)
